Organism: Hypericibacter adhaerens. Proteins placed by automatic annotation (unreviewed entries).

Sub-pathway: L-threonine from L-aspartate
Step 1 of 5: aspartate kinase (EC 2.7.2.4). Genes: FRZ61_42270 (A0A5J6N9R3)
  L-aspartate + ATP = 4-phospho-L-aspartate + ADP [RHEA:23776]
Step 2 of 5: aspartate-semialdehyde dehydrogenase (EC 1.2.1.11). Genes: asd (FRZ61_47270, A0A5J6N712)
  L-aspartate 4-semialdehyde + phosphate + NADP(+) = 4-phospho-L-aspartate + NADPH + H(+) [RHEA:24284]
Step 4 of 5: homoserine kinase (EC 2.7.1.39). Genes: thrB (FRZ61_07890, A0A5J6MU37)
  L-homoserine + ATP = O-phospho-L-homoserine + ADP + H(+) [RHEA:13985]
Step 5 of 5: threonine synthase (EC 4.2.3.1). Genes: FRZ61_07820 (A0A5J6MTA5)
  O-phospho-L-homoserine + H2O = L-threonine + phosphate [RHEA:10840]

Not placed at a step:
Other members. Genes: FRZ61_25560 (A0A5J6N048)

Pathway: L-threonine biosynthesis (amino-acid biosynthesis) in Hypericibacter adhaerens.
